A KEGG organism pathway
Organism: Roseicyclus elongatus (Prokaryotes > Bacteria > Alphaproteobacteria > Roseicyclus)
The steps and any description are KEGG's general ones. This genome's genes are matched to them by orthology.

[Reactions]
Ammonia => L-Glutamine. ATP + L-Glutamate + Ammonia <=> ADP + Orthophosphate + L-Glutamine (R00253, EC 6.3.1.2). Catalysed by glutamine synthetase: roselon_03468, roselon_00214, roselon_00217.
L-Glutamate <=> Ammonia. L-Glutamate + NAD+ + H2O <=> 2-Oxoglutarate + Ammonia + NADH + H+ (R00243, EC 1.4.1.3). Catalysed by glutamate dehydrogenase (NAD(P)+): roselon_01799.
L-Glutamate <=> Ammonia. L-Glutamate + NADP+ + H2O <=> 2-Oxoglutarate + Ammonia + NADPH + H+ (R00248, EC 1.4.1.13, 1.4.1.3). Catalysed by glutamate dehydrogenase (NAD(P)+): roselon_01799; glutamate synthase (NADPH) large chain: roselon_01017; glutamate synthase (NADPH) small chain: roselon_01021.
L-Glutamine => L-Glutamate. 2 L-Glutamate + NADP+ <=> L-Glutamine + 2-Oxoglutarate + NADPH + H+ (R00114, EC 1.4.1.13). Catalysed by glutamate synthase (NADPH) large chain: roselon_01017; glutamate synthase (NADPH) small chain: roselon_01021.
CO2 => HCO3-. HCO3- + H+ <=> CO2 + H2O (R10092, EC 4.2.1.1). Catalysed by carbonic anhydrase: roselon_01215.

This pathway is Nitrogen metabolism - Roseicyclus elongatus.
KEGG pathway red00910
Class: Metabolism > Energy metabolism
